# Protein homeostasis > protein quality control > ER Quality Control (ERQC) machinery > calnexin/calreticulin chaperone system > CNX-CRT cycle

Organism: Spirodela polyrhiza
Source: MapMan bin assignment (MapMan store resource 545)

Protein homeostasis > protein quality control > ER Quality Control (ERQC) machinery > calnexin/calreticulin chaperone system > CNX-CRT cycle > ER luminal lectin chaperone (CRT) (3):
spipo4g0087900 spipo19g0011700 spipo18g0024400

Identifier: 19.1.1.1.1
Parent bin: Protein homeostasis > protein quality control > ER Quality Control (ERQC) machinery > calnexin/calreticulin chaperone system
Child terms with annotated genes: Protein homeostasis > protein quality control > ER Quality Control (ERQC) machinery > calnexin/calreticulin chaperone system > CNX-CRT cycle > ER luminal lectin chaperone (CRT) (3)
